Organism: Punica granatum
Source: MapMan bin assignment (PLAZA 5.0)

Genes assigned to this bin (1):
- PGR031G2793

MapMan bin: Secondary metabolism > phenolics > flavonoid biosynthesis > anthocyanidins > anthocyanidin synthase
Identifier: 9.2.2.10.2
Parent bin: Secondary metabolism > phenolics > flavonoid biosynthesis > anthocyanidins
